GDP-L-fucose biosynthesis via de novo pathway in Chrysolophus pictus

Class: Nucleotide-sugar biosynthesis. Proteins placed by automatic annotation (unreviewed entries).

Sub-pathway: GDP-L-fucose from GDP-alpha-D-mannose
Step 1 of 2: GDP-mannose 4,6-dehydratase (EC 4.2.1.47). Genes: ENSCPIG00010003407.1 (A0A8C3LAH1)
  GDP-alpha-D-mannose = GDP-4-dehydro-alpha-D-rhamnose + H2O [RHEA:23820]
Step 2 of 2: GDP-L-fucose synthase (EC 1.1.1.271). Genes: ENSCPIG00010009008.1 (A0A8C3LKW1)
  GDP-beta-L-fucose + NADP(+) = GDP-4-dehydro-alpha-D-rhamnose + NADPH + H(+) [RHEA:18885]

Not placed at a step:
Other members. Genes: ENSCPIG00010003407.1 (A0A8C3PWC2)
